Organism: Mus musculus (translated from human by orthology)

Regulation collected from pathway and interaction resources:
- Myc (Myc proto-oncogene protein) activates [this gene product] [SPIKE; PMID 17093053]
- Signalling regulators without a cited paper, each activates [this gene product]: Arhgef6, Ctnnd1, Dapp1, Pik3ca, Pik3cb, Pik3cd, Pik3cg, Pik3r1, Pik3r2, Pik3r3, Pik3r5, Ptk2b, Ralgds, Tiam1, Tiam2, Vav1, Vav2, Vav3 [Wang]; Src [KEGG-MEDICUS]
- Signalling regulators without a cited paper, each inhibits [this gene product]: Ralbp1, Rhoa [Wang]
- Deaf1 (Deformed epidermal autoregulatory factor 1 homolog) induces transcription of [this gene product] [ARACNe-GTEx, ReMap, SIGNOR, DoRothEA confidence C; PMID 18826651]
- Binding partners, no direction known: Ar [CancerCellMap, Cui2007, HPRD, NetPath, SPIKE, Wang; PMID 11747336, 16713569]; Esr1 [IntAct, Lit-BM-17; PMID 21217774]

Target: Rac3
Identifier: P60764
Protein name: Ras-related C3 botulinum toxin substrate 3